A KEGG organism pathway
Organism: Geomonas oryzisoli (Prokaryotes > Bacteria > Thermodesulfobacteriota > Geomonas)
Projected from a reference pathway through KEGG orthologs, so not all of it need apply to this organism.
Only part of this genome's gene assignments is listed here.

## Interactions and regulation (reference wiring, genes placed by orthology)
- Cobamide coenzyme binds meaB.

## Genes
- KP004_17670: homocysteine S-methyltransferase family protein [K00548; EC 2.1.1.13]
- meaB (KP004_07380): GTPase [K07588; EC 3.6.5.-]

This pathway is Cobalamin transport and metabolism - Geomonas oryzisoli.
KEGG pathway ger04980
Class: Organismal Systems > Digestive system
